serotonin and melatonin biosynthesis

Organism: Kalanchoe fedtschenkoi
Source: KfedtschenkoiCyc enzyme list, placed on PMN pathways by enzyme name (computationally predicted pathway/genome database)

Identifier: PWY-6030
Pathway class: Hormone, Neurotransmitter, and Signaling Molecule Biosynthesis
Evidence in the reference record: computational

Summary (from the reference record of this pathway):
Background Serotonin and melatonin are both derived from the amino acid L-tryptophan. Serotonin is a monoamine neurotransmitter found in the CNS and gut. In the CNS, it is causally involved in the regulation of mood, sleep, appetite, memory and learning [PMID 16615082]. Modulation of serotonin at synapses is the modus operandi of several classes of antidepressants. Serotonin in the periphery is expressed in the enterochromaffin cells of the gastrointestinal tract and regulates gut motility. Released from the enterochromaffin cells, it is taken up by platelets and plays a role in primary homeostasis and cell mediated immune responses [PMID 19630576]. Circulating serotonin derived from peripheral tissues is primarily metabolized in the liver to 5-hydroxyindole acetate, which is excreted in the urine, see serotonin degradation. Melatonin is a hormone regulating a number of different physiological functions including sleep induction, circadian rhythm, oxidative stress and immune response [PMID 9674691]. It is synthesized nocturnally in the pineal gland [PMID 20478436]. About this Pathway The biosynthesis of serotonin and melatonin utilize some common reactions starting from L-tryptophan. Tryptophan hydroxylase catalyzes the rate-limiting step of serotonin biosynthesis, the oxidation of L-tryptophan to 5-hydroxy-L-tryptophan [PMID 12379098]. The reaction, which occurs in the presence of molecular oxygen, requires tetrahydrobiopterin as a cofactor. Aromatic L-amino-acid decarboxylase is a pyridoxal 5-phosphate (PLP)-dependent enzyme that catalyzes the decarboxylation of 5-hydroxy-L-tryptophan to the indoleamine serotonin [PMID 1540578]. Serotonin N-acetyltransferase catalyzes the N-acetylation of serotonin to N-acetylserotonin, the rate-limiting step in melatonin synthesis. It is this enzyme which controls the circadian rhythm of melatonin production by the pineal gland. In all vertebrates, enzyme activity is highest at night time and activity decreases very rapidly upon exposure to light [PMID 9238858]. Rhythms in the mammalian pineal gland are set by afferent information derived from the endogenous clock in the hypothalamic suprachiasmatic nucleus (SCN). Acetylserotonin O-methyltransferase is the last enzyme of the melatonin biosynthesis pathway, catalyzing the transfer of a methyl group from S-adenosyl-L-methionine onto N-acetyl-serotonin, to produce melatonin. Melatonin levels are under strong genetic influence and have heterogeneous expression among individuals [PMID 21517957]. Abnormal melatonin synthesis has been reported as a risk factor for a variety of medical conditions, such as diabetes and psychiatric disorders [PMID 18516223].

Reactions in order:
1. (6R)-L-erythro-5,6,7,8-tetrahydrobiopterin + L-tryptophan + dioxygen => 5-hydroxy-L-tryptophan + 4a-hydroxy-L-erythro-5,6,7,8-tetrahydrobiopterin (EC 1.14.16.4; TRYPTOPHAN-5-MONOOXYGENASE-RXN)
   no enzyme is linked to this step in the database
2. 5-hydroxy-L-tryptophan + H+ => serotonin + CO2 (EC 4.1.1.28; RXN3DJ-170)
   enzyme: 5-hydroxy-L-tryptophan decarboxylase, encoded by Kaladp0031s0071
3. acetyl-CoA + serotonin => H+ + coenzyme A + N-acetyl-serotonin (EC 2.3.1.87; RXN3DJ-35528)
   no enzyme is linked to this step in the database
4. S-adenosyl-L-methionine + N-acetyl-serotonin => H+ + S-adenosyl-L-homocysteine + melatonin (EC 2.1.1.4; ACETYLSEROTONIN-O-METHYLTRANSFERASE-RXN)
   enzyme: hydroxyindole O-methyltransferase, encoded by Kaladp0016s0219, Kaladp0042s0073, Kaladp0040s0579, Kaladp0003s0115, Kaladp0092s0040, Kaladp0092s0041, Kaladp0092s0043, Kaladp0092s0042

Genes (9): Kaladp0031s0071, Kaladp0016s0219, Kaladp0042s0073, Kaladp0040s0579, Kaladp0003s0115, Kaladp0092s0040, Kaladp0092s0041, Kaladp0092s0043, Kaladp0092s0042
